# C5-Branched dibasic acid metabolism - Lentilactobacillus hilgardii
KEGG pathway lhil00660
Organism: Lentilactobacillus hilgardii (Prokaryotes > Bacteria > Bacilli > Lentilactobacillus)
The steps and any description are KEGG's general ones. This genome's genes are matched to them by orthology.
Class: Metabolism > Carbohydrate metabolism

Isoleucine biosynthesis, pyruvate => 2-oxobutanoate (module M00535, partly present)
1. Pyruvate => (R)-2-Methylmalate. Reaction R07399. No gene is listed for this step.
2. (R)-2-Methylmalate <=> 2-Methylmaleate. (R)-2-Methylmalate <=> 2-Methylmaleate + H2O (R03896, EC 4.2.1.35). Catalysed by 3-isopropylmalate/(R)-2-methylmalate dehydratase large subunit: leuC (G8J22_00747); 3-isopropylmalate/(R)-2-methylmalate dehydratase small subunit: leuD (G8J22_00748).
3. 2-Methylmaleate <=> D-erythro-3-Methylmalate. 2-Methylmaleate + H2O <=> D-erythro-3-Methylmalate (R03898, EC 4.2.1.35). Catalysed by 3-isopropylmalate/(R)-2-methylmalate dehydratase large subunit: leuC; 3-isopropylmalate/(R)-2-methylmalate dehydratase small subunit: leuD.
4. D-erythro-3-Methylmalate <=> 2-Oxobutanoate. 2-Oxobutanoate + CO2 + NADH + H+ <=> D-erythro-3-Methylmalate + NAD+ (R00994, EC 1.1.1.85). Catalysed by 3-isopropylmalate dehydrogenase: leuB (G8J22_00746).

Further reactions
  Pyruvate => (S)-2-Acetolactate. (S)-2-Acetolactate + CO2 <=> 2 Pyruvate (R00226, EC 2.2.1.6). Catalysed by acetolactate synthase I/II/III large subunit: alsS (G8J22_00068), ilvB (G8J22_02346).
  (S)-2-Acetolactate => (R)-Acetoin. (S)-2-Acetolactate <=> (R)-Acetoin + CO2 (R02948, EC 4.1.1.5). Catalysed by acetolactate decarboxylase: aldC (G8J22_00069).
